Cellular respiration > glycolysis > cytosolic glycolysis > glyceraldehyde 3-phosphate dehydrogenase activities > NAD-dependent glyceraldehyde 3-phosphate dehydrogenase
Allium sativum, MapMan bin assignment (PLAZA 5.0)

Identifier: 2.1.1.4.1
Parent bin: Cellular respiration > glycolysis > cytosolic glycolysis > glyceraldehyde 3-phosphate dehydrogenase activities

Genes assigned to this bin (2):
- Asa5G01526
- Asa7G07613
